Glutathione biosynthesis in Kosakonia oryziphila

Class: Sulfur metabolism. Proteins placed by automatic annotation (unreviewed entries).

Sub-pathway: glutathione from L-cysteine and L-glutamate
Step 1 of 2: glutamate--cysteine ligase (EC 6.3.2.2). Genes: gshA (GA0061070_100962, A0A1C4BY77)
  L-cysteine + L-glutamate + ATP = gamma-L-glutamyl-L-cysteine + ADP + phosphate + H(+) [RHEA:13285]
Step 2 of 2: glutathione synthase (EC 6.3.2.3). Genes: gshB (GA0061070_103650, A0A1C4FIU1)
  gamma-L-glutamyl-L-cysteine + glycine + ATP = glutathione + ADP + phosphate + H(+) [RHEA:13557]
